Organism: Cytobacillus praedii. Proteins placed by automatic annotation (unreviewed entries).

Member: glycerol-3-phosphate dehydrogenase [NAD(P)(+)] (EC 1.1.1.94); glycerol-3-phosphate dehydrogenase (NAD(+)) (EC 1.1.1.8). Genes: gpsA (E0Y62_05055, A0A4R1B5E2)
  sn-glycerol 3-phosphate + NAD(+) = dihydroxyacetone phosphate + NADH + H(+) [RHEA:11092]
  sn-glycerol 3-phosphate + NADP(+) = dihydroxyacetone phosphate + NADPH + H(+) [RHEA:11096]
Member: heptaprenylglyceryl phosphate synthase (EC 2.5.1.n9). Genes: pcrB (E0Y62_22565, A0A4V2NTV1)
  sn-glycerol 1-phosphate + all-trans-heptaprenyl diphosphate = 3-heptaprenyl-sn-glycero-1-phosphate + diphosphate [RHEA:33495]

Pathway: glycerophospholipid metabolism (membrane lipid metabolism) in Cytobacillus praedii.
